Organism: Dictyoglomus turgidum DSM 6724. Proteins placed by automatic annotation (unreviewed entries).

Other members. Genes: Dtur_0243 (B8E1P4)

Pathway: xylan degradation (glycan degradation) in Dictyoglomus turgidum DSM 6724.
